# M569_09939 targets (part 1 of 2)

Organism: Genlisea aurea
Source: PlantRegMap
Method: promoter scan with the factor's binding motif, no further support

Genes with the motif in their promoter (4127):
M569_01880, M569_01786, M569_10982, M569_08111, M569_04005, M569_01622, M569_14693, M569_07522, M569_01648, M569_11948, M569_05452, M569_09145, M569_08313, M569_07908, M569_14139, M569_03298, M569_00591, M569_15060, M569_11564, M569_01614, M569_13994, M569_02210, M569_06384, M569_14996, M569_03417,
M569_01620, M569_02329, M569_03813, M569_07243, M569_04112, M569_13599, M569_03718, M569_15758, M569_08729, M569_13585, M569_02979, M569_12749, M569_15675, M569_00991, M569_08672, M569_11966, M569_06437, M569_13750, M569_00783, M569_03674, M569_15693, M569_06660, M569_03509, M569_00579, M569_17386,
M569_15091, M569_08408, M569_00238, M569_10489, M569_01383, M569_06082, M569_13276, M569_13037, M569_03840, M569_06753, M569_16705, M569_14520, M569_06016, M569_17472, M569_02668, M569_01976, M569_09555, M569_07947, M569_02991, M569_01468, M569_00444, M569_08514, M569_14903, M569_13616, M569_01451,
M569_16196, M569_07461, M569_08759, M569_04328, M569_01341, M569_09426, M569_06575, M569_09173, M569_04849, M569_11461, M569_02859, M569_03540, M569_03106, M569_11873, M569_11445, M569_07608, M569_12745, M569_06930, M569_15706, M569_14211, M569_16647, M569_08949, M569_14805, M569_13949, M569_09025,
M569_02188, M569_12732, M569_09862, M569_09334, M569_11247, M569_16236, M569_15119, M569_10912, M569_02286, M569_07321, M569_03993, M569_10613, M569_09540, M569_06792, M569_07501, M569_03755, M569_07760, M569_10481, M569_14732, M569_08753, M569_04188, M569_01482, M569_09886, M569_11313, M569_16137,
M569_05210, M569_07457, M569_09222, M569_14184, M569_07296, M569_13840, M569_07312, M569_00146, M569_08614, M569_15201, M569_14649, M569_05184, M569_15425, M569_05697, M569_08375, M569_02663, M569_05015, M569_12481, M569_07882, M569_01894, M569_09360, M569_01651, M569_15401, M569_09773, M569_14779,
M569_02719, M569_07582, M569_17596, M569_00836, M569_12215, M569_15265, M569_14066, M569_00842, M569_03059, M569_00818, M569_15488, M569_11031, M569_07906, M569_06622, M569_13469, M569_12936, M569_06739, M569_12989, M569_14172, M569_17529, M569_07203, M569_00149, M569_03488, M569_08662, M569_10123,
M569_12109, M569_05683, M569_01655, M569_09834, M569_14031, M569_09377, M569_16333, M569_04222, M569_15378, M569_05717, M569_11022, M569_09430, M569_12281, M569_03308, M569_02205, M569_12150, M569_14908, M569_07323, M569_12371, M569_06880, M569_05608, M569_01518, M569_01478, M569_04492, M569_05682,
M569_16193, M569_15547, M569_07013, M569_12308, M569_10048, M569_02228, M569_06315, M569_09606, M569_14884, M569_12673, M569_13353, M569_01076, M569_15601, M569_02081, M569_05740, M569_15144, M569_02834, M569_09850, M569_15942, M569_07207, M569_11177, M569_07888, M569_12397, M569_01720, M569_13842,
M569_05229, M569_01140, M569_12682, M569_03774, M569_04939, M569_09566, M569_09008, M569_10266, M569_16681, M569_16046, M569_02137, M569_16205, M569_12084, M569_15158, M569_00455, M569_07891, M569_07744, M569_05035, M569_01588, M569_03442, M569_11609, M569_15489, M569_16709, M569_09506, M569_12601,
M569_17431, M569_16293, M569_11333, M569_14462, M569_10106, M569_01810, M569_15430, M569_11277, M569_11994, M569_08004, M569_03741, M569_09204, M569_13525, M569_02002, M569_08472, M569_14065, M569_04496, M569_09361, M569_09612, M569_08349, M569_03358, M569_03776, M569_08696, M569_05082, M569_14226,
M569_06000, M569_16031, M569_09021, M569_03271, M569_00353, M569_01512, M569_02406, M569_14595, M569_14469, M569_03225, M569_09085, M569_05215, M569_11851, M569_01714, M569_07841, M569_01773, M569_03161, M569_07341, M569_00973, M569_14823, M569_01534, M569_07261, M569_16369, M569_07576, M569_00145,
M569_12801, M569_14870, M569_16328, M569_11615, M569_16099, M569_07872, M569_14492, M569_00345, M569_02799, M569_12067, M569_02393, M569_08611, M569_09003, M569_03329, M569_10513, M569_11426, M569_03038, M569_10952, M569_09743, M569_08082, M569_14915, M569_09947, M569_17105, M569_02882, M569_16593,
M569_04988, M569_01330, M569_09413, M569_05656, M569_05100, M569_06101, M569_11508, M569_10137, M569_05869, M569_07442, M569_03759, M569_03902, M569_13687, M569_04344, M569_08045, M569_13310, M569_03897, M569_04995, M569_07642, M569_07335, M569_13346, M569_03304, M569_17348, M569_13225, M569_00658,
M569_09592, M569_08537, M569_06041, M569_05696, M569_03588, M569_17005, M569_09529, M569_00309, M569_05785, M569_16096, M569_00923, M569_13288, M569_15996, M569_05107, M569_07047, M569_03360, M569_12095, M569_05941, M569_05757, M569_09519, M569_08145, M569_02652, M569_15471, M569_02350, M569_02728,
M569_15041, M569_01608, M569_11649, M569_08163, M569_05624, M569_08122, M569_09948, M569_15866, M569_16322, M569_02265, M569_01100, M569_05733, M569_07255, M569_09936, M569_11836, M569_12807, M569_14651, M569_14107, M569_00326, M569_16440, M569_04332, M569_13104, M569_11883, M569_01657, M569_15572,
M569_07087, M569_01906, M569_14362, M569_01970, M569_01903, M569_15509, M569_17171, M569_05888, M569_13882, M569_06248, M569_09323, M569_04808, M569_06789, M569_15458, M569_10225, M569_14906, M569_11756, M569_04728, M569_07860, M569_06672, M569_04218, M569_04456, M569_13067, M569_02690, M569_09392,
M569_13594, M569_17424, M569_01705, M569_10951, M569_05852, M569_15842, M569_16980, M569_04810, M569_02333, M569_15047, M569_07353, M569_09799, M569_01718, M569_15292, M569_16714, M569_09161, M569_04202, M569_06445, M569_15731, M569_08794, M569_11536, M569_16108, M569_01115, M569_14133, M569_03498,
M569_04595, M569_06826, M569_17373, M569_12284, M569_02416, M569_14873, M569_12675, M569_07562, M569_14760, M569_14592, M569_03206, M569_11842, M569_13749, M569_15398, M569_01390, M569_03706, M569_08187, M569_00810, M569_09978, M569_10561, M569_05762, M569_16008, M569_16438, M569_05435, M569_13006,
M569_04464, M569_03189, M569_10970, M569_02928, M569_04640, M569_10049, M569_16776, M569_14532, M569_09819, M569_02429, M569_03073, M569_08991, M569_03740, M569_13215, M569_00401, M569_00637, M569_05020, M569_09477, M569_09419, M569_07429, M569_00883, M569_03029, M569_03153, M569_00445, M569_06235,
M569_16049, M569_08660, M569_07866, M569_01955, M569_07222, M569_10447, M569_12131, M569_05286, M569_09998, M569_10619, M569_16735, M569_14006, M569_06983, M569_09617, M569_13542, M569_05352, M569_09174, M569_12896, M569_09372, M569_05915, M569_11029, M569_02995, M569_08062, M569_14639, M569_04763,
M569_07518, M569_03779, M569_06774, M569_10673, M569_15106, M569_03595, M569_02842, M569_03061, M569_05550, M569_15783, M569_09747, M569_01021, M569_07604, M569_08770, M569_10647, M569_13181, M569_12876, M569_01635, M569_02999, M569_01704, M569_13956, M569_05842, M569_04667, M569_07083, M569_12629,
M569_13566, M569_12951, M569_07834, M569_09099, M569_04156, M569_03307, M569_14552, M569_11293, M569_09216, M569_12165, M569_07557, M569_05712, M569_11213, M569_11738, M569_06024, M569_17485, M569_10978, M569_10446, M569_05718, M569_00990, M569_14427, M569_11865, M569_14219, M569_09633, M569_01977,
M569_05595, M569_07012, M569_07253, M569_11390, M569_10517, M569_15717, M569_00757, M569_15096, M569_15024, M569_01601, M569_14874, M569_00756, M569_14533, M569_10116, M569_13801, M569_09366, M569_05053, M569_09389, M569_16080, M569_08708, M569_00372, M569_01684, M569_13047, M569_17130, M569_07800,
M569_08098, M569_01052, M569_08543, M569_10364, M569_01830, M569_06623, M569_15559, M569_11500, M569_03468, M569_15260, M569_01818, M569_15342, M569_00922, M569_14232, M569_14396, M569_14728, M569_04975, M569_09295, M569_12452, M569_03860, M569_00596, M569_16570, M569_06668, M569_11422, M569_13597,
M569_09316, M569_04744, M569_08102, M569_09339, M569_14722, M569_05752, M569_02519, M569_14563, M569_01311, M569_12565, M569_13045, M569_11274, M569_03610, M569_14953, M569_13766, M569_10642, M569_11350, M569_14478, M569_14918, M569_05375, M569_11211, M569_11397, M569_10863, M569_00662, M569_15708,
M569_12123, M569_16179, M569_16774, M569_12263, M569_04887, M569_16098, M569_02756, M569_13875, M569_17580, M569_12834, M569_03253, M569_16250, M569_03980, M569_13631, M569_08895, M569_17712, M569_13493, M569_09527, M569_13135, M569_11974, M569_09394, M569_05260, M569_00838, M569_08979, M569_01005,
M569_10336, M569_15146, M569_10694, M569_09956, M569_14988, M569_04983, M569_12915, M569_12957, M569_17260, M569_08093, M569_00201, M569_04906, M569_16441, M569_03051, M569_12225, M569_09223, M569_07263, M569_08595, M569_04730, M569_16804, M569_08523, M569_10408, M569_12498, M569_05896, M569_09005,
M569_15210, M569_03952, M569_01676, M569_00157, M569_07826, M569_13411, M569_04323, M569_05391, M569_14212, M569_13843, M569_13048, M569_02163, M569_05309, M569_07697, M569_15694, M569_12889, M569_13038, M569_06692, M569_13403, M569_14638, M569_10775, M569_09349, M569_16474, M569_12934, M569_13861,
M569_06019, M569_01080, M569_08272, M569_11736, M569_03320, M569_12237, M569_02071, M569_13318, M569_01206, M569_00628, M569_01902, M569_08556, M569_16640, M569_10115, M569_02726, M569_06337, M569_10941, M569_03103, M569_17701, M569_00795, M569_07588, M569_14357, M569_12163, M569_04996, M569_12721,
M569_13331, M569_06096, M569_14270, M569_04137, M569_02283, M569_02331, M569_16643, M569_02387, M569_00837, M569_14488, M569_03590, M569_06678, M569_02948, M569_16594, M569_06163, M569_14098, M569_04377, M569_14642, M569_12307, M569_12235, M569_08626, M569_12917, M569_09344, M569_17513, M569_11331,
M569_04140, M569_06196, M569_13475, M569_14091, M569_09725, M569_14892, M569_08886, M569_08240, M569_11552, M569_03906, M569_04729, M569_15269, M569_05288, M569_06775, M569_14353, M569_15396, M569_16600, M569_16652, M569_04057, M569_14442, M569_00870, M569_12350, M569_08832, M569_02041, M569_13285,
M569_11019, M569_11061, M569_02352, M569_01873, M569_10745, M569_03986, M569_12668, M569_11572, M569_06060, M569_08024, M569_05736, M569_16864, M569_10516, M569_03182, M569_03923, M569_06812, M569_03686, M569_02381, M569_11056, M569_11279, M569_13558, M569_17666, M569_03637, M569_02697, M569_11559,
M569_14998, M569_12858, M569_05542, M569_01599, M569_03697, M569_01214, M569_15612, M569_15931, M569_02351, M569_09984, M569_12455, M569_03622, M569_09078, M569_06875, M569_06312, M569_02812, M569_07272, M569_11521, M569_17550, M569_12386, M569_15081, M569_09086, M569_04642, M569_11700, M569_05057,
M569_01340, M569_03696, M569_05965, M569_06414, M569_11745, M569_06354, M569_07885, M569_15435, M569_12482, M569_00203, M569_15122, M569_05831, M569_10070, M569_08119, M569_02413, M569_06168, M569_09373, M569_06380, M569_02439, M569_10476, M569_08046, M569_13628, M569_07593, M569_11909, M569_00396,
M569_07053, M569_14505, M569_14539, M569_04785, M569_09071, M569_00550, M569_01466, M569_08476, M569_03654, M569_11697, M569_16311, M569_12787, M569_10962, M569_14288, M569_05350, M569_07682, M569_16567, M569_04919, M569_05493, M569_10921, M569_02673, M569_15493, M569_08176, M569_13703, M569_06593,
M569_06061, M569_09358, M569_13229, M569_14407, M569_06056, M569_13065, M569_09705, M569_12501, M569_08891, M569_03589, M569_08311, M569_16332, M569_06823, M569_07946, M569_01477, M569_17227, M569_14926, M569_08594, M569_05761, M569_08511, M569_04814, M569_05585, M569_07718, M569_02674, M569_10587,
M569_16559, M569_03058, M569_13198, M569_05104, M569_06409, M569_03136, M569_14290, M569_16839, M569_12580, M569_08952, M569_15626, M569_14271, M569_16712, M569_11866, M569_03107, M569_05335, M569_08179, M569_13394, M569_14623, M569_06962, M569_16374, M569_15828, M569_09241, M569_02650, M569_15695,
M569_14793, M569_11680, M569_12101, M569_06523, M569_10664, M569_08213, M569_17026, M569_02503, M569_08106, M569_00720, M569_17307, M569_00833, M569_01204, M569_15623, M569_03948, M569_14093, M569_03056, M569_10221, M569_14234, M569_11015, M569_00617, M569_04821, M569_16838, M569_13348, M569_13265,
M569_06166, M569_01211, M569_03063, M569_07307, M569_06831, M569_06390, M569_04909, M569_07876, M569_13078, M569_09200, M569_03453, M569_11931, M569_08356, M569_15084, M569_06916, M569_05583, M569_00286, M569_09975, M569_08059, M569_02056, M569_14733, M569_01985, M569_07343, M569_14479, M569_14846,
M569_15712, M569_17619, M569_13495, M569_02975, M569_09469, M569_13991, M569_10253, M569_00682, M569_02809, M569_08685, M569_12878, M569_05134, M569_00367, M569_04217, M569_08236, M569_15551, M569_16713, M569_10213, M569_06266, M569_07357, M569_06140, M569_01991, M569_08588, M569_13904, M569_07890,
M569_05254, M569_14323, M569_00318, M569_11407, M569_04770, M569_06296, M569_06874, M569_04918, M569_10483, M569_08684, M569_09490, M569_08927, M569_03264, M569_08397, M569_14507, M569_12290, M569_13146, M569_12097, M569_12356, M569_16758, M569_17004, M569_11140, M569_10358, M569_14804, M569_08040,
M569_05075, M569_03067, M569_11757, M569_02810, M569_11918, M569_04843, M569_01886, M569_14017, M569_13260, M569_05351, M569_12851, M569_16357, M569_17095, M569_16207, M569_02706, M569_11416, M569_04773, M569_04665, M569_14886, M569_03473, M569_00788, M569_12286, M569_01293, M569_09418, M569_00320,
M569_13441, M569_14067, M569_03515, M569_02342, M569_14483, M569_16493, M569_07495, M569_10258, M569_16391, M569_00197, M569_12897, M569_03164, M569_02190, M569_00475, M569_08501, M569_11134, M569_08095, M569_11631, M569_11946, M569_05202, M569_08686, M569_06413, M569_11160, M569_16123, M569_03749,
M569_10023, M569_09250, M569_14365, M569_10596, M569_11352, M569_09653, M569_07762, M569_07035, M569_03768, M569_00868, M569_01725, M569_07614, M569_07225, M569_02448, M569_05389, M569_02855, M569_06021, M569_07445, M569_04475, M569_04568, M569_10968, M569_13943, M569_06093, M569_04164, M569_01965,
M569_07320, M569_06890, M569_15880, M569_02875, M569_14456, M569_14952, M569_15116, M569_17169, M569_16698, M569_14927, M569_08546, M569_15838, M569_11840, M569_07088, M569_11861, M569_00373, M569_11769, M569_17134, M569_11526, M569_15070, M569_15825, M569_07657, M569_06256, M569_01463, M569_10989,
M569_06636, M569_13656, M569_07497, M569_03393, M569_15711, M569_10875, M569_03560, M569_10102, M569_06107, M569_17143, M569_07334, M569_04359, M569_08258, M569_16433, M569_08157, M569_00906, M569_08752, M569_14472, M569_15263, M569_03034, M569_15400, M569_11410, M569_09905, M569_11092, M569_01203,
M569_06529, M569_14510, M569_10013, M569_02225, M569_01509, M569_03165, M569_05558, M569_15616, M569_04571, M569_08016, M569_01928, M569_05498, M569_07853, M569_08409, M569_14546, M569_02140, M569_05880, M569_08823, M569_05521, M569_14361, M569_00731, M569_08778, M569_11409, M569_01691, M569_12227,
M569_14161, M569_04168, M569_13930, M569_03893, M569_06777, M569_17221, M569_03933, M569_03355, M569_02185, M569_09496, M569_11664, M569_12676, M569_09915, M569_07393, M569_06292, M569_07929, M569_01090, M569_09635, M569_00966, M569_11671, M569_10671, M569_03203, M569_14403, M569_15798, M569_00366,
M569_05179, M569_09252, M569_13960, M569_02280, M569_15576, M569_09561, M569_09811, M569_02730, M569_14555, M569_14077, M569_08772, M569_15010, M569_12537, M569_10234, M569_04433, M569_16258, M569_17623, M569_03955, M569_10121, M569_12233, M569_16946, M569_07659, M569_03949, M569_15186, M569_11025,
M569_15788, M569_09507, M569_06693, M569_16556, M569_16871, M569_12962, M569_11444, M569_08326, M569_00798, M569_06282, M569_17090, M569_05294, M569_04985, M569_13384, M569_12108, M569_06558, M569_05494, M569_12592, M569_06587, M569_12756, M569_17315, M569_16644, M569_17296, M569_03968, M569_16834,
M569_05114, M569_06888, M569_13051, M569_03991, M569_12987, M569_06251, M569_08618, M569_06879, M569_11295, M569_17555, M569_15017, M569_09921, M569_14000, M569_07680, M569_16757, M569_15821, M569_01642, M569_09693, M569_00029, M569_11514, M569_02223, M569_05630, M569_08140, M569_04054, M569_07317,
M569_05824, M569_01023, M569_10629, M569_12464, M569_09774, M569_05368, M569_11287, M569_05527, M569_01030, M569_06539, M569_13224, M569_10793, M569_11758, M569_09744, M569_10925, M569_07200, M569_06884, M569_17582, M569_12891, M569_13407, M569_15215, M569_10271, M569_07381, M569_09282, M569_09403,
M569_00718, M569_16472, M569_10767, M569_15878, M569_08804, M569_03834, M569_02441, M569_07192, M569_01710, M569_03663, M569_11480, M569_11034, M569_01193, M569_12322, M569_09156, M569_13683, M569_15326, M569_05770, M569_08803, M569_09818, M569_14202, M569_06218, M569_12861, M569_11149, M569_03220,
M569_03911, M569_05743, M569_06314, M569_01061, M569_09687, M569_05594, M569_08742, M569_04024, M569_03302, M569_05191, M569_06798, M569_02573, M569_02505, M569_09968, M569_14512, M569_09053, M569_03994, M569_01693, M569_16151, M569_04625, M569_01120, M569_16343, M569_00488, M569_06518, M569_17314,
M569_11418, M569_03886, M569_00519, M569_12791, M569_08190, M569_14343, M569_07252, M569_00545, M569_12468, M569_02431, M569_08357, M569_01460, M569_07417, M569_01142, M569_16176, M569_08495, M569_00908, M569_05617, M569_07117, M569_15195, M569_14612, M569_06367, M569_03316, M569_14511, M569_00714,
M569_09063, M569_16579, M569_06253, M569_17048, M569_06463, M569_14673, M569_10569, M569_04285, M569_15583, M569_13017, M569_08736, M569_00829, M569_00377, M569_09618, M569_16966, M569_10892, M569_12704, M569_15610, M569_09740, M569_06838, M569_06116, M569_11434, M569_02740, M569_13867, M569_17598,
M569_15183, M569_15213, M569_14922, M569_08695, M569_11385, M569_06220, M569_01921, M569_05622, M569_04077, M569_07837, M569_17679, M569_04473, M569_11323, M569_15432, M569_07864, M569_17670, M569_07076, M569_13993, M569_07544, M569_05806, M569_04058, M569_10803, M569_02036, M569_13699, M569_09770,
M569_07197, M569_10605, M569_07640, M569_15311, M569_00888, M569_08737, M569_13535, M569_10865, M569_04248, M569_10956, M569_13588, M569_14012, M569_03424, M569_05392, M569_05225, M569_01731, M569_12683, M569_00329, M569_11976, M569_09050, M569_04179, M569_05906, M569_11006, M569_11136, M569_06487,
M569_01442, M569_08105, M569_09234, M569_15261, M569_08805, M569_10067, M569_10772, M569_14506, M569_01924, M569_02058, M569_10044, M569_11285, M569_12735, M569_11208, M569_07107, M569_11394, M569_07974, M569_00861, M569_03300, M569_14460, M569_07702, M569_06992, M569_17279, M569_06508, M569_10366,
M569_12930, M569_10422, M569_09151, M569_12663, M569_08043, M569_08169, M569_06326, M569_04290, M569_03781, M569_04629, M569_12125, M569_15765, M569_16436, M569_13548, M569_04122, M569_12011, M569_12765, M569_11763, M569_05428, M569_09651, M569_01485, M569_16246, M569_16394, M569_13117, M569_04372,
M569_15794, M569_04771, M569_01346, M569_04297, M569_13159, M569_07498, M569_06917, M569_13099, M569_06104, M569_08086, M569_06819, M569_08970, M569_09240, M569_15112, M569_01016, M569_01368, M569_08767, M569_14781, M569_15725, M569_02870, M569_12463, M569_06443, M569_00571, M569_14247, M569_05332,
M569_15650, M569_08510, M569_12433, M569_09280, M569_00578, M569_13835, M569_07004, M569_09000, M569_03649, M569_15373, M569_16097, M569_15905, M569_12748, M569_09993, M569_09259, M569_15681, M569_13498, M569_12762, M569_13090, M569_08247, M569_11130, M569_02297, M569_02275, M569_09941, M569_07833,
M569_14435, M569_01121, M569_12717, M569_03495, M569_06662, M569_15429, M569_05186, M569_02585, M569_00755, M569_07240, M569_16206, M569_09411, M569_03723, M569_02376, M569_09011, M569_09079, M569_06352, M569_16130, M569_05377, M569_06137, M569_02343, M569_11370, M569_09760, M569_00651, M569_00299,
M569_00297, M569_13639, M569_10553, M569_04251, M569_07982, M569_03814, M569_12121, M569_04549, M569_17410, M569_08750, M569_06103, M569_11311, M569_08640, M569_13941, M569_10660, M569_12399, M569_05387, M569_04622, M569_07773, M569_09045, M569_16368, M569_00459, M569_02571, M569_12810, M569_16555,
M569_04926, M569_08783, M569_17617, M569_08838, M569_15149, M569_03972, M569_09541, M569_06057, M569_04755, M569_08817, M569_06519, M569_04841, M569_03976, M569_02889, M569_06206, M569_10612, M569_06360, M569_13098, M569_08248, M569_01537, M569_13856, M569_17259, M569_09790, M569_10231, M569_12494,
M569_16906, M569_16824, M569_11217, M569_14272, M569_14637, M569_07264, M569_08359, M569_17320, M569_06469, M569_00426, M569_01637, M569_03347, M569_02715, M569_15863, M569_09274, M569_00685, M569_17362, M569_02888, M569_07948, M569_05115, M569_15516, M569_03020, M569_00902, M569_11137, M569_16537,
M569_02240, M569_17594, M569_09554, M569_02069, M569_06949, M569_00898, M569_08513, M569_17007, M569_08509, M569_08848, M569_09806, M569_06873, M569_09901, M569_05692, M569_13345, M569_02910, M569_07550, M569_14314, M569_03859, M569_14134, M569_12329, M569_13901, M569_02226, M569_02407, M569_05916,
M569_07298, M569_01887, M569_04499, M569_04659, M569_04348, M569_06688, M569_13250, M569_15698, M569_01009, M569_04294, M569_14815, M569_02214, M569_04660, M569_10687, M569_12954, M569_13823, M569_10716, M569_06465, M569_02496, M569_03131, M569_13344, M569_00666, M569_00304, M569_11197, M569_14382,
M569_14246, M569_05340, M569_03724, M569_01146, M569_08097, M569_16512, M569_06691, M569_15690, M569_15294, M569_12782, M569_04351, M569_14599, M569_09809, M569_07029, M569_04269, M569_13089, M569_11887, M569_03518, M569_12609, M569_13357, M569_12154, M569_09532, M569_09795, M569_14420, M569_04844,
M569_05626, M569_14614, M569_12068, M569_05649, M569_14571, M569_02560, M569_12593, M569_08482, M569_11421, M569_10063, M569_10645, M569_10104, M569_13691, M569_07737, M569_10233, M569_07552, M569_15052, M569_16563, M569_04353, M569_10130, M569_16710, M569_00775, M569_00687, M569_01712, M569_04231,
M569_13646, M569_16848, M569_11320, M569_01656, M569_03121, M569_07214, M569_01820, M569_16402, M569_02564, M569_14413, M569_03677, M569_10008, M569_09068, M569_04275, M569_12540, M569_13564, M569_13870, M569_10236, M569_15904, M569_04624, M569_06844, M569_00292, M569_01506, M569_09868, M569_17078,
M569_10162, M569_08542, M569_09616, M569_11111, M569_12697, M569_02299, M569_13328, M569_02020, M569_15526, M569_02133, M569_02710, M569_06512, M569_17536, M569_11360, M569_14094, M569_01241, M569_10616, M569_16114, M569_05171, M569_12449, M569_12488, M569_13141, M569_15657, M569_16961, M569_15403,
M569_05537, M569_17608, M569_13471, M569_12393, M569_14018, M569_04715, M569_04162, M569_09634, M569_10456, M569_03847, M569_14340, M569_16026, M569_17432, M569_00507, M569_04678, M569_08769, M569_16869, M569_10288, M569_10016, M569_14824, M569_01412, M569_07305, M569_14200, M569_03626, M569_14772,
M569_06938, M569_06254, M569_15248, M569_02827, M569_05018, M569_03391, M569_12781, M569_03704, M569_12272, M569_12457, M569_12306, M569_00823, M569_04032, M569_05693, M569_16618, M569_11153, M569_03632, M569_12640, M569_13397, M569_03551, M569_12111, M569_03912, M569_11901, M569_10352, M569_03404,
M569_08690, M569_05714, M569_09613, M569_04420, M569_09927, M569_16558, M569_04376, M569_03784, M569_02657, M569_17060, M569_13748, M569_17508, M569_06776, M569_12744, M569_11081, M569_02086, M569_14827, M569_06343, M569_01462, M569_17061, M569_10874, M569_05495, M569_06552, M569_09170, M569_06229,
M569_07366, M569_05314, M569_16866, M569_03387, M569_05996, M569_06076, M569_06922, M569_05612, M569_05481, M569_07639, M569_09219, M569_04701, M569_15680, M569_09338, M569_13617, M569_01094, M569_01472, M569_03256, M569_10215, M569_08655, M569_13834, M569_03652, M569_15264, M569_05420, M569_06571,
M569_01619, M569_05766, M569_12823, M569_04277, M569_08148, M569_10203, M569_02772, M569_02237, M569_05719, M569_09138, M569_16411, M569_13289, M569_06863, M569_00509, M569_14742, M569_12523, M569_00575, M569_06905, M569_16615, M569_01119, M569_02038, M569_07525, M569_12145, M569_03630, M569_07232,
M569_00777, M569_06852, M569_07835, M569_00859, M569_14690, M569_07701, M569_09504, M569_00607, M569_17381, M569_04813, M569_10479, M569_06364, M569_12476, M569_17397, M569_04691, M569_13961, M569_05701, M569_13185, M569_01439, M569_03777, M569_10615, M569_06236, M569_14919, M569_17246, M569_16515,
M569_17058, M569_08657, M569_06071, M569_15348, M569_16847, M569_03066, M569_13857, M569_11476, M569_09412, M569_13205, M569_12164, M569_06099, M569_00653, M569_10720, M569_17255, M569_13106, M569_05606, M569_01486, M569_14706, M569_00746, M569_08270, M569_03922, M569_10153, M569_01927, M569_13300,
M569_02614, M569_01964, M569_10032, M569_05707, M569_08058, M569_05437, M569_10421, M569_12337, M569_17110, M569_15607, M569_17129, M569_01549, M569_01690, M569_12740, M569_15072, M569_12200, M569_11563, M569_17434, M569_05273, M569_10758, M569_05275, M569_04889, M569_00694, M569_08915, M569_10247,
M569_05400, M569_04501, M569_17618, M569_11693, M569_11930, M569_16971, M569_14656, M569_09869, M569_04078, M569_06811, M569_12630, M569_11986, M569_12618, M569_10269, M569_09019, M569_14818, M569_10693, M569_10610, M569_03447, M569_11509, M569_08723, M569_11294, M569_12387, M569_04363, M569_11691,
M569_13143, M569_08692, M569_02311, M569_04014, M569_11783, M569_15792, M569_03062, M569_13103, M569_12105, M569_09388, M569_01809, M569_15582, M569_06441, M569_05902, M569_03372, M569_09922, M569_13186, M569_10222, M569_00026, M569_02120, M569_06403, M569_09715, M569_10592, M569_15175, M569_07133
